A KEGG organism pathway
Organism: Bacillus haimaensis (Prokaryotes > Bacteria > Bacilli > Bacillus)
The steps and any description are KEGG's general ones. This genome's genes are matched to them by orthology.
Only part of this genome's gene assignments is listed here.

## Genes
ABN702_22035: glycoside hydrolase family 38 C-terminal domain-containing protein [K01191; EC 3.2.1.24]

This pathway is Other glycan degradation - Bacillus haimaensis.
KEGG pathway bham00511
Class: Metabolism > Glycan biosynthesis and metabolism
